Organism: Allobosea caraganae. Proteins placed by automatic annotation (unreviewed entries).

Sub-pathway: 4-methyl-5-(2-phosphoethyl)-thiazole from 5-(2-hydroxyethyl)-4-methylthiazole
Step 1 of 1: hydroxyethylthiazole kinase (EC 2.7.1.50). Genes: thiM (DWE98_28830, A0A370KXC1)
  5-(2-hydroxyethyl)-4-methylthiazole + ATP = 4-methyl-5-(2-phosphooxyethyl)-thiazole + ADP + H(+) [RHEA:24212]

Sub-pathway: thiamine phosphate from 4-amino-2-methyl-5-diphosphomethylpyrimidine and 4-methyl-5-(2-phosphoethyl)-thiazole
Step 1 of 1: thiamine phosphate synthase (EC 2.5.1.3). Genes: thiE (DWE98_28835, A0A370KXA4)
  4-methyl-5-(2-phosphooxyethyl)-thiazole + 4-amino-2-methyl-5-(diphosphooxymethyl)pyrimidine + H(+) = thiamine phosphate + diphosphate [RHEA:22328]
  2-(2-carboxy-4-methylthiazol-5-yl)ethyl phosphate + 4-amino-2-methyl-5-(diphosphooxymethyl)pyrimidine + 2 H(+) = thiamine phosphate + CO2 + diphosphate [RHEA:47848]
  2-[(2R,5Z)-2-carboxy-4-methylthiazol-5(2H)-ylidene]ethyl phosphate + 4-amino-2-methyl-5-(diphosphooxymethyl)pyrimidine + 2 H(+) = thiamine phosphate + CO2 + diphosphate [RHEA:47844]

Sub-pathway: thiamine diphosphate from thiamine phosphate
Step 1 of 1: thiamine-phosphate kinase (EC 2.7.4.16). Genes: thiL (DWE98_13125, A0A370L5V6)
  thiamine phosphate + ATP = thiamine diphosphate + ADP [RHEA:15913]

Not placed at a step:
Member: phosphomethylpyrimidine synthase (EC 4.1.99.17). Genes: thiC (DWE98_28825, A0A370KXA5)
  5-amino-1-(5-phospho-beta-D-ribosyl)imidazole + S-adenosyl-L-methionine = 4-amino-2-methyl-5-(phosphooxymethyl)pyrimidine + CO + 5'-deoxyadenosine + formate + L-methionine + 3 H(+) [RHEA:24840]
Member: thiazole synthase (EC 2.8.1.10). Genes: thiG (DWE98_12250, A0A370L6W2)
  [ThiS sulfur-carrier protein]-C-terminal-Gly-aminoethanethioate + 2-iminoacetate + 1-deoxy-D-xylulose 5-phosphate = [ThiS sulfur-carrier protein]-C-terminal Gly-Gly + 2-[(2R,5Z)-2-carboxy-4-methylthiazol-5(2H)-ylidene]ethyl phosphate + 2 H2O + H(+) [RHEA:26297]
Member: aminopyrimidine aminohydrolase (EC 3.5.99.2). Genes: tenA (DWE98_13720, A0A370L618)
  4-amino-5-aminomethyl-2-methylpyrimidine + H2O = 4-amino-5-hydroxymethyl-2-methylpyrimidine + NH4(+) [RHEA:31799]
  thiamine + H2O = 5-(2-hydroxyethyl)-4-methylthiazole + 4-amino-5-hydroxymethyl-2-methylpyrimidine + H(+) [RHEA:17509]
Other members. Genes: thiD (DWE98_17765, A0A370L4A6), thiO (DWE98_12260, A0A370L723)

Pathway: thiamine diphosphate biosynthesis (cofactor biosynthesis) in Allobosea caraganae.
